Vesicle trafficking > exocytic trafficking > Exocyst complex > component EXO84
Anthoceros agrestis, MapMan bin assignment (PLAZA 5.0)

Identifier: 22.5.1.8
Parent bin: Vesicle trafficking > exocytic trafficking > Exocyst complex

Genes assigned to this bin (1):
- AagrBONN_evm.TU.Sc2ySwM_228.3902
